Pathway: Glycolysis / Gluconeogenesis - Agrobacterium fabrum
KEGG pathway atu00010
Organism: Agrobacterium fabrum (Prokaryotes > Bacteria > Alphaproteobacteria > Agrobacterium)
Projected from a reference pathway through KEGG orthologs, so not all of it need apply to this organism.
Class: Metabolism > Carbohydrate metabolism

Glycolysis is the process of converting glucose into pyruvate and generating small amounts of ATP (energy) and NADH (reducing power). It is a central pathway that produces important precursor metabolites: six-carbon compounds of glucose-6P and fructose-6P and three-carbon compounds of glycerone-P, glyceraldehyde-3P, glycerate-3P, phosphoenolpyruvate, and pyruvate. Acetyl-CoA, another important precursor metabolite, is produced by oxidative decarboxylation of pyruvate. When the enzyme genes of this pathway are examined in completely sequenced genomes, the reaction steps of three-carbon compounds from glycerone-P to pyruvate form a conserved core module, which is found in almost all organisms and which sometimes contains operon structures in bacterial genomes. Gluconeogenesis is a synthesis pathway of glucose from noncarbohydrate precursors. It is essentially a reversal of glycolysis with minor variations of alternative paths.

Glycolysis, core module involving three-carbon compounds (module M00002, complete in this genome):
1. Glycerone phosphate <=> D-Glyceraldehyde 3-phosphate. D-Glyceraldehyde 3-phosphate <=> Glycerone phosphate (R01015, EC 5.3.1.1). Catalysed by triosephosphate isomerase (TIM): tpiA (Atu1620).
2. D-Glyceraldehyde 3-phosphate <=> 3-Phospho-D-glyceroyl phosphate. D-Glyceraldehyde 3-phosphate + Orthophosphate + NAD+ <=> 3-Phospho-D-glyceroyl phosphate + NADH + H+ (R01061, EC 1.2.1.12). Catalysed by glyceraldehyde 3-phosphate dehydrogenase (phosphorylating): gapA (Atu3737).
3. 3-Phospho-D-glyceroyl phosphate <=> 3-Phospho-D-glycerate. ATP + 3-Phospho-D-glycerate <=> ADP + 3-Phospho-D-glyceroyl phosphate (R01512, EC 2.7.2.3). Catalysed by phosphoglycerate kinase: pgk (Atu3739).
4. 3-Phospho-D-glycerate <=> 2-Phospho-D-glycerate. 2-Phospho-D-glycerate <=> 3-Phospho-D-glycerate (R01518, EC 5.4.2.12). Catalysed by 2,3-bisphosphoglycerate-independent phosphoglycerate mutase: pgm (Atu3469).
5. 2-Phospho-D-glycerate <=> Phosphoenolpyruvate. 2-Phospho-D-glycerate <=> Phosphoenolpyruvate + H2O (R00658, EC 4.2.1.11). Catalysed by enolase 1/2/3: eno (Atu1426).
6. Phosphoenolpyruvate => Pyruvate. ATP + Pyruvate <=> ADP + Phosphoenolpyruvate (R00200, EC 2.7.1.40). Catalysed by pyruvate kinase: pykA (Atu3762).

Pyruvate oxidation, pyruvate => acetyl-CoA (module M00307, complete in this genome):
1. Pyruvate + Thiamin diphosphate => 2-(alpha-Hydroxyethyl)thiamine diphosphate. Pyruvate + Thiamin diphosphate <=> 2-(alpha-Hydroxyethyl)thiamine diphosphate + CO2 (R00014, EC 1.2.4.1). Catalysed by pyruvate dehydrogenase E1 component subunit alpha: pdhA (Atu1429); pyruvate dehydrogenase E1 component subunit beta: pdhB (Atu1430).
2. 2-(alpha-Hydroxyethyl)thiamine diphosphate + Enzyme N6-(lipoyl)lysine <=> [Dihydrolipoyllysine-residue acetyltransferase] S-acetyldihydrolipoyllysine + Thiamin diphosphate (R03270, EC 1.2.4.1). Catalysed by pyruvate dehydrogenase E1 component subunit alpha: pdhA; pyruvate dehydrogenase E1 component subunit beta: pdhB.
3. [Dihydrolipoyllysine-residue acetyltransferase] S-acetyldihydrolipoyllysine <=> Acetyl-CoA + Enzyme N6-(dihydrolipoyl)lysine. Acetyl-CoA + Enzyme N6-(dihydrolipoyl)lysine <=> CoA + [Dihydrolipoyllysine-residue acetyltransferase] S-acetyldihydrolipoyllysine (R02569, EC 2.3.1.12). Catalysed by pyruvate dehydrogenase E2 component (dihydrolipoyllysine-residue acetyltransferase): aceF (Atu1432).
* Alternative to steps 1-3: Pyruvate => Acetyl-CoA. Pyruvate + CoA + NAD+ <=> Acetyl-CoA + CO2 + NADH + H+ (R00209, EC 1.2.1.104). Catalysed by pyruvate dehydrogenase E1 component subunit alpha: pdhA; pyruvate dehydrogenase E1 component subunit beta: pdhB; dihydrolipoyl dehydrogenase: lpdA (Atu2632), lpdA (Atu1434); pyruvate dehydrogenase E2 component (dihydrolipoyllysine-residue acetyltransferase): aceF.
4. Enzyme N6-(dihydrolipoyl)lysine <=> Enzyme N6-(lipoyl)lysine. Enzyme N6-(dihydrolipoyl)lysine + NAD+ <=> Enzyme N6-(lipoyl)lysine + NADH + H+ (R07618, EC 1.8.1.4). Catalysed by dihydrolipoyl dehydrogenase: lpdA.

Glycolysis (Embden-Meyerhof pathway), glucose => pyruvate (module M00001, partly present):
1. alpha-D-Glucose => alpha-D-Glucose 6-phosphate. ATP + alpha-D-Glucose <=> ADP + alpha-D-Glucose 6-phosphate (R01786, EC 2.7.1.2). Catalysed by glucokinase: glk (Atu0184). Alternatively: Polyphosphate + alpha-D-Glucose <=> Polyphosphate + alpha-D-Glucose 6-phosphate (R02189, EC 2.7.1.63). Catalysed by polyphosphate glucokinase: Atu4836.
2. alpha-D-Glucose 6-phosphate <=> D-Fructose 6-phosphate (R13199, EC 5.3.1.9). Catalysed by glucose-6-phosphate isomerase: pgi (Atu0404).
3. D-Fructose 6-phosphate => D-Fructose 1,6-bisphosphate. Reaction R00756 or R05805. No gene is listed for this step.
4. D-Fructose 1,6-bisphosphate <=> Glycerone phosphate + D-Glyceraldehyde 3-phosphate (R01068, EC 4.1.2.13). Catalysed by fructose-bisphosphate aldolase, class I: Atu3740.
5. Glycerone phosphate <=> D-Glyceraldehyde 3-phosphate. Reaction R01015 (tpiA), as in step 1 of module M00002.
6. D-Glyceraldehyde 3-phosphate <=> 3-Phospho-D-glyceroyl phosphate. Reaction R01061 (gapA), as in step 2 of module M00002.
7. 3-Phospho-D-glyceroyl phosphate <=> 3-Phospho-D-glycerate. Reaction R01512 (pgk), as in step 3 of module M00002.
8. 3-Phospho-D-glycerate <=> 2-Phospho-D-glycerate. Reaction R01518 (pgm), as in step 4 of module M00002.
9. 2-Phospho-D-glycerate <=> Phosphoenolpyruvate. Reaction R00658 (eno), as in step 5 of module M00002.
10. Phosphoenolpyruvate => Pyruvate. Reaction R00200 (pykA), as in step 6 of module M00002.

Further reactions:
* Oxaloacetate => Phosphoenolpyruvate. ATP + Oxaloacetate <=> ADP + Phosphoenolpyruvate + CO2 (R00341, EC 4.1.1.49). Catalysed by phosphoenolpyruvate carboxykinase (ATP): pckA (Atu0035).
* alpha-D-Glucose <=> beta-D-Glucose (R01602, EC 5.1.3.3). Catalysed by aldose 1-epimerase: Atu2719, Atu4083, Atu4197.
* beta-D-Glucose => beta-D-Glucose 6-phosphate. ATP + beta-D-Glucose <=> ADP + beta-D-Glucose 6-phosphate (R01600, EC 2.7.1.2). Catalysed by glucokinase: glk.
* beta-D-Glucose => beta-D-Glucose 6-phosphate. Polyphosphate + beta-D-Glucose <=> Polyphosphate + beta-D-Glucose 6-phosphate (R02187, EC 2.7.1.63). Catalysed by polyphosphate glucokinase: Atu4836.
* alpha-D-Glucose 6-phosphate <=> beta-D-Glucose 6-phosphate (R02739, EC 5.3.1.9). Catalysed by glucose-6-phosphate isomerase: pgi.
* alpha-D-Glucose 6-phosphate <=> beta-D-Fructose 6-phosphate (R02740, EC 5.3.1.9). Catalysed by glucose-6-phosphate isomerase: pgi.
* D-Fructose 6-phosphate <=> D-Fructose 1,6-bisphosphate. Diphosphate + D-Fructose 6-phosphate <=> Orthophosphate + D-Fructose 1,6-bisphosphate (R00764, EC 2.7.1.90). Catalysed by diphosphate-dependent phosphofructokinase: pfp (Atu2115).
* Pyruvate <=> Phosphoenolpyruvate. ATP + Pyruvate + Orthophosphate <=> AMP + Phosphoenolpyruvate + Diphosphate (R00206, EC 2.7.9.1). Catalysed by pyruvate, orthophosphate dikinase: ppdK (Atu0803).
* Acetate => Acetyl-CoA. ATP + Acetate + CoA <=> AMP + Diphosphate + Acetyl-CoA (R00235, EC 6.2.1.1). Catalysed by acetyl-CoA synthetase: acs (Atu2745).
* Acetaldehyde <=> Acetate. Acetaldehyde + NAD+ + H2O <=> Acetate + NADH + H+ (R00710, EC 1.2.1.3). Catalysed by aldehyde dehydrogenase (NAD+): Atu3950, Atu3401, Atu4849, Atu4153.
* Acetaldehyde <=> Acetate. Acetaldehyde + NADP+ + H2O <=> Acetate + NADPH + H+ (R00711, EC 1.2.1.-). Catalysed by aldehyde dehydrogenase: aldA (Atu2224).
* Ethanol <=> Acetaldehyde. Ethanol + NADP+ <=> Acetaldehyde + NADPH + H+ (R00746, EC 1.1.1.2). Catalysed by alcohol dehydrogenase (NADP+): Atu1557, adh (Atu2022).
* Ethanol <=> Acetaldehyde. Ethanol + NAD+ <=> Acetaldehyde + NADH + H+ (R00754, EC 1.1.1.1). Catalysed by alcohol dehydrogenase: adh (Atu2151), Atu1595, adhC (Atu4289); S-(hydroxymethyl)glutathione dehydrogenase / alcohol dehydrogenase: adhC (Atu1670); alcohol dehydrogenase, propanol-preferring: adhP (Atu0626).
* D-Glucose 1-phosphate <=> alpha-D-Glucose 6-phosphate (R00959, EC 5.4.2.2). Catalysed by phosphoglucomutase: exoC (Atu4074).

Modules complete in this genome:
* Glycolysis, core module involving three-carbon compounds (M00002)
* Pyruvate oxidation, pyruvate => acetyl-CoA (M00307)
